Selenocompound metabolism - Gluconobacter albidus
KEGG pathway gal00450
Organism: Gluconobacter albidus (Prokaryotes > Bacteria > Alphaproteobacteria > Gluconobacter)
Genes are placed on KEGG's reference pathway by orthology. The organism may not use every step.
Class: Metabolism > Metabolism of other amino acids

Reactions
L-Selenocysteine => L-Alanine + Hydrogen selenide. L-Selenocysteine + Reduced acceptor <=> Hydrogen selenide + L-Alanine + Acceptor (R03599, EC 4.4.1.16). Catalysed by cysteine desulfurase / selenocysteine lyase: A0U94_07485.
Selenate => Adenylyl selenate. ATP + Selenate <=> Diphosphate + Adenylyl selenate (R04929, EC 2.7.7.4). Catalysed by bifunctional enzyme CysN/CysC: A0U94_12170; sulfate adenylyltransferase subunit 2: A0U94_12175.
L-Selenocystathionine => Selenohomocysteine. L-Selenocystathionine + H2O <=> Selenohomocysteine + Ammonia + Pyruvate (R04941, EC 4.4.1.13). Catalysed by cysteine-S-conjugate beta-lyase: A0U94_07330.
Selenohomocysteine => L-Selenomethionine. Selenohomocysteine + 5-Methyltetrahydropteroyltri-L-glutamate <=> L-Selenomethionine + Tetrahydropteroyltri-L-glutamate (R09365, EC 2.1.1.13, 2.1.1.14). Catalysed by 5-methyltetrahydrofolate--homocysteine methyltransferase: A0U94_04480; 5-methyltetrahydropteroyltriglutamate--homocysteine methyltransferase: A0U94_10015.
L-Selenomethionine => Selenomethionyl-tRNA(Met). ATP + L-Selenomethionine + tRNA(Met) <=> AMP + Diphosphate + Selenomethionyl-tRNA(Met) (R04773, EC 6.1.1.10). Catalysed by methionyl-tRNA synthetase: A0U94_07070.
Selenite => Hydrogen selenide. Hydrogen selenide + 3 NADP+ + 3 H2O <=> Selenite + 3 NADPH + 5 H+ (R03596, EC 1.8.1.9). Catalysed by thioredoxin reductase (NADPH): A0U94_01025, A0U94_07655.
Methylselenic acid => Methaneselenol. 2 NADPH + 2 H+ + Methylselenic acid <=> 2 NADP+ + 2 H2O + Methaneselenol (R09372, EC 1.8.1.9). Catalysed by thioredoxin reductase (NADPH): A0U94_01025, A0U94_07655.
